# MAPK signaling pathway - Oncorhynchus mykiss (rainbow trout) (part 2 of 2)
KEGG pathway omy04010
Organism: Oncorhynchus mykiss (rainbow trout) (Eukaryotes > Animals > Fishes > other Teleostei)
The steps and any description are KEGG's general ones. This genome's genes are matched to them by orthology.

## Genes
- 110503826: serine/threonine-protein kinase PAK 1 isoform X1 [K04409; EC 2.7.11.1]
- 110507113: serine/threonine-protein kinase PAK 1 [K04409; EC 2.7.11.1]
- 110521531: serine/threonine-protein kinase PAK 2 isoform X1 [K04410; EC 2.7.11.1]
- pak2b (110524393): serine/threonine-protein kinase PAK 2b isoform X1 [K04410; EC 2.7.11.1]
- 110528896: serine/threonine-protein kinase PAK 2 [K04410; EC 2.7.11.1]
- 110528909: serine/threonine-protein kinase PAK 2 isoform X1 [K04410; EC 2.7.11.1]
- 110527676: serine/threonine kinase 4 [K04411]
- stk3 (110487814): serine/threonine kinase 3 [K04412]
- 110496773: serine/threonine kinase 3 [K04412]
- 110500709: mitogen-activated protein kinase kinase kinase kinase 2 isoform X1 [K04414; EC 2.7.11.1]
- 110510173: mitogen-activated protein kinase kinase kinase kinase 2 isoform X1 [K04414; EC 2.7.11.1]
- 110531850: mitogen-activated protein kinase kinase kinase kinase 2 isoform X1 [K04414; EC 2.7.11.1]
- 110534172: mitogen-activated protein kinase kinase kinase kinase 2 isoform X1 [K04414; EC 2.7.11.1]
- 110490026: mitogen-activated protein kinase kinase kinase 8 [K04415; EC 2.7.11.25]
- 110535550: mitogen-activated protein kinase kinase kinase 8 [K04415; EC 2.7.11.25]
- map3k1 (110523170): mitogen-activated protein kinase kinase kinase 1 isoform X1 [K04416; EC 2.7.11.25]
- map3k9 (110498588): mitogen-activated protein kinase kinase kinase 9 [K04417; EC 2.7.11.25]
- map3k10 (110503560): mitogen-activated protein kinase kinase kinase 10 [K04418; EC 2.7.11.25]
- 110507406: mitogen-activated protein kinase kinase kinase 10 [K04418; EC 2.7.11.25]
- 110500695: mitogen-activated protein kinase kinase kinase 11 [K04419; EC 2.7.11.25]
- 110531839: mitogen-activated protein kinase kinase kinase 11 isoform X1 [K04419; EC 2.7.11.25]
- 110495870: mitogen-activated protein kinase kinase kinase 2 [K04420; EC 2.7.11.25]
- 110527482: mitogen-activated protein kinase kinase kinase 2 [K04420; EC 2.7.11.25]
- 110486686: mitogen-activated protein kinase kinase kinase 3 [K04421; EC 2.7.11.25]
- 110538641: mitogen-activated protein kinase kinase kinase 3 [K04421; EC 2.7.11.25]
- map3k22 (118938953): mitogen-activated protein kinase kinase kinase 22 isoform X1 [K04421; EC 2.7.11.25]
- map3k13 (110502204): mitogen-activated protein kinase kinase kinase 13 [K04422; EC 2.7.11.25]
- 110492360: mitogen-activated protein kinase kinase kinase 12-like isoform X1 [K04423; EC 2.7.11.25]
- 110493290: mitogen-activated protein kinase kinase kinase 12 isoform X1 [K04423; EC 2.7.11.25]
- map3k12 (110532042): mitogen-activated protein kinase kinase kinase 12 [K04423; EC 2.7.11.25]
- 110501448: mitogen-activated protein kinase kinase kinase 20 isoform X1 [K04424; EC 2.7.11.25]
- 110508451: MAP3K epsilon protein kinase 1 [K04424; EC 2.7.11.25]
- zak (110520114): mitogen-activated protein kinase kinase kinase 20 isoform X1 [K04424; EC 2.7.11.25]
- 110530990: mitogen-activated protein kinase kinase kinase 20 [K04424; EC 2.7.11.25]
- 110489000: mitogen-activated protein kinase kinase kinase 5 [K04426; EC 2.7.11.25]
- si:ch211-1i11.3 (110517301): mitogen-activated protein kinase kinase kinase 5 [K04426; EC 2.7.11.25]
- map3k5 (110522164): mitogen-activated protein kinase kinase kinase 5 [K04426; EC 2.7.11.25]
- 110529540: mitogen-activated protein kinase kinase kinase 5 isoform X1 [K04426; EC 2.7.11.25]
- 110498078: mitogen-activated protein kinase kinase kinase 7 [K04427; EC 2.7.11.25]
- 110505368: mitogen-activated protein kinase kinase kinase 7 [K04427; EC 2.7.11.25]
- 110522122: mitogen-activated protein kinase kinase kinase 7 isoform X4 [K04427; EC 2.7.11.25]
- 110529509: mitogen-activated protein kinase kinase kinase 7 isoform X2 [K04427; EC 2.7.11.25]
- map3k4 (110499330): mitogen-activated protein kinase kinase kinase 4 isoform X1 [K04428; EC 2.7.11.25]
- 110503014: mitogen-activated protein kinase kinase kinase 4 isoform X3 [K04428; EC 2.7.11.25]
- taok2b (110491783): serine/threonine-protein kinase TAO2 isoform X1 [K04429; EC 2.7.11.1]
- 110492874: serine/threonine-protein kinase TAO1 [K04429; EC 2.7.11.1]
- taok1a (110503949): serine/threonine-protein kinase TAO1 [K04429; EC 2.7.11.1]
- 110507781: serine/threonine-protein kinase TAO1 [K04429; EC 2.7.11.1]
- 110510234: serine/threonine-protein kinase TAO1 [K04429; EC 2.7.11.1]
- 110521011: serine/threonine-protein kinase TAO2 isoform X1 [K04429; EC 2.7.11.1]
- 110523739: serine/threonine-protein kinase TAO3-like [K04429; EC 2.7.11.1]
- taok3a (110526022): serine/threonine-protein kinase TAO3 isoform X1 [K04429; EC 2.7.11.1]
- 110535115: serine/threonine-protein kinase TAO3 isoform X1 [K04429; EC 2.7.11.1]
- 110537177: serine/threonine-protein kinase TAO3 [K04429; EC 2.7.11.1]
- taok2a (110537934): serine/threonine-protein kinase TAO2 isoform X1 [K04429; EC 2.7.11.1]
- 110486602: dual specificity mitogen-activated protein kinase kinase 4 isoform X2 [K04430; EC 2.7.12.2]
- 110491308: dual specificity mitogen-activated protein kinase kinase 4 isoform X1 [K04430; EC 2.7.12.2]
- map2k4b (110498889): dual specificity mitogen-activated protein kinase kinase 4b isoform X1 [K04430; EC 2.7.12.2]
- 110538572: dual specificity mitogen-activated protein kinase kinase 4 isoform X1 [K04430; EC 2.7.12.2]
- 110485104: dual specificity mitogen-activated protein kinase kinase 7 isoform X1 [K04431; EC 2.7.12.2]
- 110493585: dual specificity mitogen-activated protein kinase kinase 7 isoform X1 [K04431; EC 2.7.12.2]
- 110487439: dual specificity mitogen-activated protein kinase kinase 6 [K04433; EC 2.7.12.2]
- 110499544: dual specificity mitogen-activated protein kinase kinase 6 isoform X1 [K04433; EC 2.7.12.2]
- map2k6 (110502795): dual specificity mitogen-activated protein kinase kinase 6 isoform X1 [K04433; EC 2.7.12.2]
- 110518132: dual specificity mitogen-activated protein kinase kinase 6 [K04433; EC 2.7.12.2]
- 110502383: C-Jun-amino-terminal kinase-interacting protein 1 [K04434]
- mapk8ip1a (110524536): C-Jun-amino-terminal kinase-interacting protein 1a [K04434]
- mapk8ip1b (110526148): C-Jun-amino-terminal kinase-interacting protein 1 isoform X1 [K04434]
- mapk8ip2 (110496575): C-Jun-amino-terminal kinase-interacting protein 2 isoform X1 [K04435]
- 110521947: C-Jun-amino-terminal kinase-interacting protein 2 [K04435]
- 110521924: mitogen-activated protein kinase 8 interacting protein 3 [K04436]
- mapk8ip3 (110538921): mitogen-activated protein kinase 8 interacting protein 3 [K04436]
- flna (110492715): filamin-A [K04437]
- 110516429: filamin-A [K04437]
- 110503643: adapter molecule crk [K04438]
- 110507520: adapter molecule crk [K04438]
- 110509747: crk-like protein [K04438]
- 110523531: crk-like protein isoform X1 [K04438]
- 110533469: adapter molecule crk [K04438]
- 110537676: adapter molecule crk [K04438]
- 100335038: arrestin red cell [K04439]
- 100335039: arrestin red cell isoform 2 [K04439]
- arrb2b (110500349): arrestin, beta 2b isoform X1 [K04439]
- arrb1 (110503429): beta-arrestin-1 [K04439]
- 110531449: arrestin red cell-like isoform X1 [K04439]
- 110488604: mitogen-activated protein kinase 9 isoform X1 [K04440; EC 2.7.11.24]
- 110491440: mitogen-activated protein kinase 8 isoform X4 [K04440; EC 2.7.11.24]
- 110499038: mitogen-activated protein kinase 8 isoform X3 [K04440; EC 2.7.11.24]
- 110502239: mitogen-activated protein kinase 8 isoform X2 [K04440; EC 2.7.11.24]
- 110510208: mitogen-activated protein kinase 9 isoform X1 [K04440; EC 2.7.11.24]
- 110523975: mitogen-activated protein kinase 10 isoform X1 [K04440; EC 2.7.11.24]
- 110525944: mitogen-activated protein kinase 8 isoform X1 [K04440; EC 2.7.11.24]
- mapk10 (110536777): mitogen-activated protein kinase 10 isoform X1 [K04440; EC 2.7.11.24]
- 110490392: mitogen-activated protein kinase 12 isoform X3 [K04441; EC 2.7.11.24]
- 110490762: mitogen-activated protein kinase 11 isoform X1 [K04441; EC 2.7.11.24]
- 110491903: mitogen-activated protein kinase 14A [K04441; EC 2.7.11.24]
- mapk14a (110491913): mitogen-activated protein kinase 14A isoform X1 [K04441; EC 2.7.11.24]
- 110494762: mitogen-activated protein kinase 14A isoform X1 [K04441; EC 2.7.11.24]
- 110497890: mitogen-activated protein kinase 12 isoform X1 [K04441; EC 2.7.11.24]
- 110500090: mitogen-activated protein kinase 12 isoform X1 [K04441; EC 2.7.11.24]
- 110500091: mitogen-activated protein kinase 11 [K04441; EC 2.7.11.24]
- mapk12a (110522951): mitogen-activated protein kinase 12 [K04441; EC 2.7.11.24]
- 110528948: mitogen-activated protein kinase 14A isoform X1 [K04441; EC 2.7.11.24]
- mapk13 (110532174): mitogen-activated protein kinase 13 [K04441; EC 2.7.11.24]
- 110532744: mitogen-activated protein kinase 14A isoform X1 [K04441; EC 2.7.11.24]
- 110532753: mitogen-activated protein kinase 14A [K04441; EC 2.7.11.24]
- 110525268: MAP kinase-activated protein kinase 5 isoform X1 [K04442; EC 2.7.11.1]
- 110535681: MAP kinase-activated protein kinase 5 isoform X1 [K04442; EC 2.7.11.1]
- 110492466: MAP kinase-activated protein kinase 2 isoform X1 [K04443; EC 2.7.11.1]
- 110528685: MAP kinase-activated protein kinase 2 isoform X1 [K04443; EC 2.7.11.1]
- 110531961: MAP kinase-activated protein kinase 2 [K04443; EC 2.7.11.1]
- 110494290: MAP kinase-activated protein kinase 2 [K04444; EC 2.7.11.1]
- 110494522: MAP kinase-activated protein kinase 3 [K04444; EC 2.7.11.1]
- 110527941: MAP kinase-activated protein kinase 2 isoform X1 [K04444; EC 2.7.11.1]
- 110528145: uncharacterized protein LOC110528145 [K04444; EC 2.7.11.1]
- rps6ka5 (110497610): ribosomal protein S6 kinase alpha-5 isoform X1 [K04445; EC 2.7.11.1]
- 110504236: ribosomal protein S6 kinase alpha-5 [K04445; EC 2.7.11.1]
- 110489695: nuclear factor of activated T-cells, cytoplasmic 1 isoform X1 [K04446]
- nfatc1 (110496069): nuclear factor of activated T-cells, cytoplasmic 1 [K04446]
- 110496087: nuclear factor of activated T-cells, cytoplasmic 1 isoform X1 [K04446]
- 110518416: nuclear factor of activated T-cells, cytoplasmic 1 isoform X1 [K04446]
- 100136112: transcription factor AP-1 [K04448]
- 110508530: transcription factor AP-1 [K04448]
- jun (110521616): transcription factor AP-1 isoform X1 [K04448]
- 110523115: transcription factor AP-1 [K04448]
- 110530532: transcription factor AP-1 [K04448]
- june (110536876): junE proto-oncogene, AP-1 transcription factor subunit [K04448]
- 110492686: transcription factor jun-D [K04449]
- 110501941: cyclic AMP-dependent transcription factor ATF-2 [K04450]
- atf2 (110520124): cyclic AMP-dependent transcription factor ATF-2 [K04450]
- tp53 (100136737): cellular tumor antigen p53 [K04451]
- 110500680: cellular tumor antigen p53 isoform X1 [K04451]
- 110531824: cellular tumor antigen p53 [K04451]
- ddit3 (110494779): SKI family transcriptional corepressor 2 isoform X1 [K04452]
- 110497944: protein max isoform X1 [K04453]
- 110505517: protein max isoform X1 [K04453]
- 110522592: protein max isoform X1 [K04453]
- 110529304: protein max isoform X3 [K04453]
- mef2ca (110509321): MADS-box transcription enhancer factor 2C [K04454]
- 110523415: MADS-box transcription enhancer factor 2C [K04454]
- 110525107: MADS-box transcription enhancer factor 2C [K04454]
- mef2cb (110535728): MADS-box transcription enhancer factor 2C [K04454]
- hspb1 (100136601): heat shock protein, alpha-crystallin-related, 1 [K04455]
- hspb1 (100136697): Hsp27beta [K04455]
- 110523745: heat shock protein beta-1 [K04455]
- 110539130: heat shock protein beta-1 [K04455]
- 110486000: RAC-gamma serine/threonine-protein kinase [K04456; EC 2.7.11.1]
- 110493716: RAC-gamma serine/threonine-protein kinase [K04456; EC 2.7.11.1]
- 110497971: RAC-alpha serine/threonine-protein kinase [K04456; EC 2.7.11.1]
- akt3a (110499295): RAC-gamma serine/threonine-protein kinase [K04456; EC 2.7.11.1]
- 110503159: RAC-beta serine/threonine-protein kinase [K04456; EC 2.7.11.1]
- 110505486: RAC-alpha serine/threonine-protein kinase [K04456; EC 2.7.11.1]
- akt2 (110507997): RAC-beta serine/threonine-protein kinase-like isoform X1 [K04456; EC 2.7.11.1]
- 110510210: RAC-beta serine/threonine-protein kinase-like [K04456; EC 2.7.11.1]
- 110522300: RAC-alpha serine/threonine-protein kinase isoform X1 [K04456; EC 2.7.11.1]
- 110529687: RAC-alpha serine/threonine-protein kinase isoform X1 [K04456; EC 2.7.11.1]
- 110534202: RAC-beta serine/threonine-protein kinase [K04456; EC 2.7.11.1]
- 110497844: protein phosphatase 1A isoform X3 [K04457; EC 3.1.3.16]
- 110503502: protein phosphatase 1A [K04457; EC 3.1.3.16]
- ppm1aa (110505619): protein phosphatase 1A [K04457; EC 3.1.3.16]
- 110507428: protein phosphatase 1A-like [K04457; EC 3.1.3.16]
- ppm1ab (110529716): protein phosphatase, Mg2+/Mn2+ dependent, 1Ab isoform X1 [K04457; EC 3.1.3.16]
- ppm1nb (110533800): protein phosphatase, Mg2+/Mn2+ dependent, 1Nb (putative) [K04457; EC 3.1.3.16]
- 110537323: protein phosphatase 1A-like [K04457; EC 3.1.3.16]
- 110499711: receptor-type tyrosine-protein phosphatase R isoform X1 [K04458; EC 3.1.3.48]
- ptprr (110515929): receptor-type tyrosine-protein phosphatase R-like [K04458; EC 3.1.3.48]
- 110492406: dual specificity protein phosphatase 7 [K04459; EC 3.1.3.16, 3.1.3.48]
- dusp8a (110492563): dual specificity protein phosphatase 8 isoform X1 [K04459; EC 3.1.3.16, 3.1.3.48]
- 110493322: dual specificity protein phosphatase 5 [K04459; EC 3.1.3.16, 3.1.3.48]
- 110494836: dual specificity protein phosphatase 7 [K04459; EC 3.1.3.16, 3.1.3.48]
- 110495099: dual specificity protein phosphatase 5 [K04459; EC 3.1.3.16, 3.1.3.48]
- dusp16 (110514543): dual specificity protein phosphatase 16 [K04459; EC 3.1.3.16, 3.1.3.48]
- 110516132: dual specificity protein phosphatase 5 [K04459; EC 3.1.3.16, 3.1.3.48]
- 110521303: dual specificity protein phosphatase 8 isoform X2 [K04459; EC 3.1.3.16, 3.1.3.48]
- 110521913: tyrosine-protein phosphatase vhp-1-like [K04459; EC 3.1.3.16, 3.1.3.48]
- 110523806: dual specificity protein phosphatase 4 [K04459; EC 3.1.3.16, 3.1.3.48]
- 110528661: dual specificity protein phosphatase 7 [K04459; EC 3.1.3.16, 3.1.3.48]
- 110532001: dual specificity protein phosphatase 7 [K04459; EC 3.1.3.16, 3.1.3.48]
- dusp2 (110536214): dual specificity protein phosphatase 2 [K04459; EC 3.1.3.16, 3.1.3.48]
- 110537118: dual specificity protein phosphatase 4 [K04459; EC 3.1.3.16, 3.1.3.48]
- si:ch211-195b15.8 (110537904): tyrosine-protein phosphatase vhp-1 [K04459; EC 3.1.3.16, 3.1.3.48]
- 118942857: dual specificity protein phosphatase 16-like [K04459; EC 3.1.3.16, 3.1.3.48]
- 110503255: serine/threonine-protein phosphatase 5 [K04460; EC 3.1.3.16]
- 110508131: serine/threonine-protein phosphatase 5 [K04460; EC 3.1.3.16]
- 110491385: protein phosphatase 1B [K04461; EC 3.1.3.16]
- 110498963: protein phosphatase 1B isoform X1 [K04461; EC 3.1.3.16]
- ppm1ba (110499301): protein phosphatase 1B isoform X1 [K04461; EC 3.1.3.16]
- 110503751: histone-lysine N-methyltransferase MECOM isoform X1 [K04462; EC 2.1.1.367]
- 110507082: histone-lysine N-methyltransferase MECOM isoform X1 [K04462; EC 2.1.1.367]
- map2k5 (110526787): dual specificity mitogen-activated protein kinase kinase 5 isoform X1 [K04463; EC 2.7.12.2]
- 110526789: dual specificity mitogen-activated protein kinase kinase 5 isoform X1 [K04463; EC 2.7.12.2]
- mapk7 (110520562): mitogen-activated protein kinase 7 [K04464; EC 2.7.11.24]
- 110486292: mitogen-activated protein kinase kinase kinase 14 isoform X1 [K04466; EC 2.7.11.25]
- 110491468: uncharacterized protein LOC110491468 isoform X2 [K04466; EC 2.7.11.25]
- 110538227: mitogen-activated protein kinase kinase kinase 14 isoform X4 [K04466; EC 2.7.11.25]
- 110491527: inhibitor of nuclear factor kappa-B kinase subunit alpha [K04467; EC 2.7.11.10]
- 110491813: inhibitor of nuclear factor kappa-B kinase subunit alpha isoform X1 [K04467; EC 2.7.11.10]
- 110499151: inhibitor of nuclear factor kappa-B kinase subunit alpha [K04467; EC 2.7.11.10]
- 110504071: serine/threonine-protein kinase NLK [K04468; EC 2.7.11.24]
- 110507903: serine/threonine-protein kinase NLK [K04468; EC 2.7.11.24]
- 110521876: serine/threonine-protein kinase NLK2 [K04468; EC 2.7.11.24]
- 110537929: serine/threonine-protein kinase NLK2 [K04468; EC 2.7.11.24]
- 110502378: nuclear factor NF-kappa-B p100 subunit isoform X1 [K04469]
- 100136024: interleukin 1 beta [K04519]
- 110509557: interleukin 1 beta [K04519]
- il1b (110522811): interleukin-1 beta [K04519]
- 110536401: interleukin 1 beta [K04519]
- 100136702: preproinsulin 1 precursor [K04526]
- 100136703: preproinsulin 2 precursor [K04526]
- 118946006: insulin-like [K04526]
- insrb (100135870): insulin receptor b isoform X1 [K04527; EC 2.7.10.1]
- 100135871: insulin receptor [K04527; EC 2.7.10.1]
- 100136604: insulin receptor [K04527; EC 2.7.10.1]
- 100272218: insulin receptor [K04527; EC 2.7.10.1]
- tgfbr1b (110489797): TGF-beta receptor type-1 isoform X2 [K04674; EC 2.7.11.30]
- 110508669: TGF-beta receptor type-1 [K04674; EC 2.7.11.30]
- 110530388: TGF-beta receptor type-1 isoform X1 [K04674; EC 2.7.11.30]
- 110535204: TGF-beta receptor type-1 isoform X1 [K04674; EC 2.7.11.30]
- 110490048: interleukin 1 receptor accessory protein [K04723]
- myd88 (100136123): myeloid differentiation primary response protein MyD88 [K04729]
- irak1 (110492704): interleukin-1 receptor-associated kinase 1 isoform X1 [K04730; EC 2.7.11.1]
- irak4 (110493646): interleukin-1 receptor-associated kinase 4 [K04733; EC 2.7.11.1]
- 110500691: transcription factor p65 [K04735]
- 110531834: transcription factor p65 [K04735]
- cacna1b (100136656): neuronal-type voltage-gated calcium channel subunit Cav2.2 [K04849]
- cacna1bb (110509332): voltage-dependent N-type calcium channel subunit alpha-1B [K04849]
- cacna1ba (110525473): calcium channel, voltage-dependent, N type, alpha 1B subunit, a [K04849]
- 118936269: voltage-dependent N-type calcium channel subunit alpha-1B-like isoform X1 [K04849]
- 110518351: voltage-dependent L-type calcium channel subunit alpha-1C isoform X1 [K04850]
- cacna1c (110518394): voltage-dependent L-type calcium channel subunit alpha-1C isoform X1 [K04850]
- cacna1da (100135991): voltage-dependent L-type calcium channel subunit alpha-1D [K04851]
- cacna1da (110493200): calcium channel, voltage-dependent, L type, alpha 1D subunit, a isoform X1 [K04851]
- 110531171: voltage-dependent L-type calcium channel subunit alpha-1D [K04851]
- 110508606: voltage-dependent R-type calcium channel subunit alpha-1E isoform X1 [K04852]
- 110522764: voltage-dependent R-type calcium channel subunit alpha-1E [K04852]
- cacna1ea (110524442): probable voltage-dependent R-type calcium channel subunit alpha-1E isoform X1 [K04852]
- 110530973: voltage-dependent R-type calcium channel subunit alpha-1E isoform X1 [K04852]
- 110491077: voltage-dependent calcium channel L type alpha-1F [K04853]
- cacna1fb (110512770): calcium channel, voltage-dependent, L type, alpha 1F subunit [K04853]
- 110531219: voltage-dependent L-type calcium channel subunit alpha-1D [K04853]
- 110492818: LOW QUALITY PROTEIN: voltage-dependent T-type calcium channel subunit alpha-1G-like [K04854]
- cacna1g (110498733): voltage-dependent T-type calcium channel subunit alpha-1G [K04854]
- 110512628: voltage-dependent T-type calcium channel subunit alpha-1H-like [K04855]
- cacna1ha (110514177): voltage-dependent T-type calcium channel subunit alpha-1H-like [K04855]
- 110487510: voltage-dependent T-type calcium channel subunit alpha-1I-like [K04856]
- 110495059: voltage-dependent T-type calcium channel subunit alpha-1I [K04856]
- 110538728: voltage-dependent T-type calcium channel subunit alpha-1I-like isoform X1 [K04856]
- 110539012: voltage-dependent T-type calcium channel subunit alpha-1I-like isoform X1 [K04856]
- 110491948: dihydropyridine-sensitive L-type skeletal muscle calcium channel subunit alpha-1 isoform X1 [K04857]
- 110494953: dihydropyridine-sensitive L-type skeletal muscle calcium channel subunit alpha-1 isoform X1 [K04857]
- 110528387: dihydropyridine-sensitive L-type skeletal muscle calcium channel subunit alpha-1 [K04857]
- 110499867: voltage-dependent calcium channel subunit alpha-2/delta-1 isoform X1 [K04858]
- 110493268: voltage-dependent calcium channel alpha-2/delta-2 [K04859]
- cacna2d2b (110494014): voltage-dependent calcium channel alpha-2/delta-2 [K04859]
- 110527806: voltage-dependent calcium channel alpha-2/delta-2 [K04859]
- cacna2d3a (110492552): voltage-dependent calcium channel alpha-2/delta-3 [K04860]
- 110494954: voltage-dependent calcium channel alpha-2/delta-3 [K04860]
- 110529018: voltage-dependent calcium channel alpha-2/delta-3 [K04860]
- cacnb1 (110486218): voltage-dependent calcium channel beta-1 [K04862]
- 110538146: voltage-dependent calcium channel beta-1 [K04862]
- cacnb2a (110489951): voltage-dependent calcium channel beta-2 [K04863]
- 110535617: voltage-dependent calcium channel beta-2 [K04863]
- 118947070: voltage-dependent calcium channel gamma-3 subunit-like [K04868]
- 110493705: voltage-dependent calcium channel gamma-4 subunit [K04869]
- 110496183: voltage-dependent calcium channel gamma-6 subunit [K04871]
- 110496814: voltage-dependent calcium channel gamma-7 subunit-like [K04872]
- erbb2 (110491754): receptor tyrosine-protein kinase erbB-2 [K05083; EC 2.7.10.1]
- 110491976: receptor tyrosine-protein kinase erbB-3 isoform X1 [K05084; EC 2.7.10.1]
- 110494311: receptor tyrosine-protein kinase erbB-3 isoform X1 [K05084; EC 2.7.10.1]
- 110528126: receptor tyrosine-protein kinase erbB-3-like isoform X2 [K05084; EC 2.7.10.1]
- 110532688: receptor tyrosine-protein kinase erbB-3 [K05084; EC 2.7.10.1]
- 110502092: receptor tyrosine-protein kinase erbB-4 [K05085; EC 2.7.10.1]
- erbb4b (110504365): receptor tyrosine-protein kinase erbB-4 [K05085; EC 2.7.10.1]
- 110510737: receptor tyrosine-protein kinase erbB-4-like [K05085; EC 2.7.10.1]
- 110515808: receptor tyrosine-protein kinase erbB-4 isoform X1 [K05085; EC 2.7.10.1]
- igf1ra (100135872): insulin-like growth factor 1a receptor isoform X2 [K05087; EC 2.7.10.1]
- igf1rb (110516588): insulin-like growth factor 1 receptor isoform X1 [K05087; EC 2.7.10.1]
- 110518867: insulin-like growth factor 1 receptor isoform X1 [K05087; EC 2.7.10.1]
- 110520661: insulin-like growth factor 1 receptor [K05087; EC 2.7.10.1]
- pdgfrb (110488623): platelet-derived growth factor receptor beta isoform X1 [K05089; EC 2.7.10.1]
- 110504831: platelet-derived growth factor receptor beta isoform X1 [K05089; EC 2.7.10.1]
- 110534178: platelet-derived growth factor receptor beta isoform X1 [K05089; EC 2.7.10.1]
- 100136949: macrophage colony-stimulating factor receptor precursor [K05090; EC 2.7.10.1]
- 100136950: macrophage colony stimulating factor receptor-like precursor [K05090; EC 2.7.10.1]
- 110504828: macrophage colony-stimulating factor 1 receptor 1 isoform X1 [K05090; EC 2.7.10.1]
- 110534179: macrophage colony-stimulating factor 1 receptor 1 isoform X1 [K05090; EC 2.7.10.1]
- 110513598: mast/stem cell growth factor receptor kita [K05091; EC 2.7.10.1]
- 110516210: mast/stem cell growth factor receptor kita-like [K05091; EC 2.7.10.1]
- 110521672: mast/stem cell growth factor receptor Kit isoform X1 [K05091; EC 2.7.10.1]
- 110524560: mast/stem cell growth factor receptor Kit isoform X1 [K05091; EC 2.7.10.1]
- flt3 (110490925): receptor-type tyrosine-protein kinase FLT3 [K05092; EC 2.7.10.1]
- 110491806: fibroblast growth factor receptor 2 isoform X1 [K05093; EC 2.7.10.1]
- 110525582: fibroblast growth factor receptor 2 isoform X1 [K05093; EC 2.7.10.1]
- fgfr3 (110519382): fibroblast growth factor receptor 3 isoform X1 [K05094; EC 2.7.10.1]
- 110534879: fibroblast growth factor receptor 4 isoform X1 [K05095; EC 2.7.10.1]
- fgfr4 (110537527): fibroblast growth factor receptor 4 [K05095; EC 2.7.10.1]
- 100136647: vascular endothelial growth factor receptor kdr-like [K05096; EC 2.7.10.1]
- 110487730: vascular endothelial growth factor receptor kdr-like [K05096; EC 2.7.10.1]
- 110489662: vascular endothelial growth factor receptor 1 isoform X1 [K05096; EC 2.7.10.1]
- flt3 (110535338): LOW QUALITY PROTEIN: vascular endothelial growth factor receptor 1 [K05096; EC 2.7.10.1]
- 110487799: vascular endothelial growth factor receptor 3 isoform X1 [K05097; EC 2.7.10.1]
- flt4 (110515335): vascular endothelial growth factor receptor 3 isoform X1 [K05097; EC 2.7.10.1]
- kdr (110521673): vascular endothelial growth factor receptor 2 isoform X1 [K05098; EC 2.7.10.1]
- met (110502318): hepatocyte growth factor receptor isoform X1 [K05099; EC 2.7.10.1]
- 110532382: hepatocyte growth factor receptor [K05099; EC 2.7.10.1]
- epha2b (110492242): ephrin type-A receptor 2 [K05103; EC 2.7.10.1]
- 110493270: ephrin type-A receptor 2 isoform X1 [K05103; EC 2.7.10.1]
- 110527798: ephrin type-A receptor 2 isoform X1 [K05103; EC 2.7.10.1]
- 110532370: ephrin type-A receptor 2 [K05103; EC 2.7.10.1]
- tek (110536771): tyrosine-protein kinase receptor Tie-2 isoform X1 [K05121; EC 2.7.10.1]
- 110502270: proto-oncogene tyrosine-protein kinase receptor Ret isoform X1 [K05126; EC 2.7.10.1]
- ret (110526355): proto-oncogene tyrosine-protein kinase receptor Ret isoform X1 [K05126; EC 2.7.10.1]
- vegf (100136118): vascular endothelial growth factor precursor [K05448]
- vegfba (110489071): vascular endothelial growth factor A [K05448]
- 110490183: vascular endothelial growth factor A-A isoform X1 [K05448]
- 110504679: vascular endothelial growth factor A isoform X1 [K05448]
- vegfab (110522314): vascular endothelial growth factor A-A isoform X1 [K05448]
- 110529696: vascular endothelial growth factor A-A isoform X1 [K05448]
- vegfd (110495412): vascular endothelial growth factor D [K05449]
- vegfc (110497395): vascular endothelial growth factor C [K05449]
- 110510188: vascular endothelial growth factor C [K05449]
- 110522577: vascular endothelial growth factor D [K05449]
- 110534180: vascular endothelial growth factor C [K05449]
- 110534482: vascular endothelial growth factor C [K05449]
- 110488931: platelet-derived growth factor C [K05450]
- pdgfd (110503174): platelet-derived growth factor D [K05450]
- pdgfc (110505128): platelet-derived growth factor C [K05450]
- 110507975: platelet-derived growth factor D [K05450]
- gdnfb (101268965): glial cell line-derived neurotrophic factor precursor [K05452]
- gdnfa (110523765): glial cell line-derived neurotrophic factor [K05452]
- 110537158: glial cell line-derived neurotrophic factor-like [K05452]
- csf1 (100136089): macrophage colony-stimulating factor precursor [K05453]
- csf1a (110528367): uncharacterized protein csf1a [K05453]
- 100136741: insulin-like growth factor 1 [K05459]
- igf1 (110500054): insulin-like growth factor 1 [K05459]
- 110496163: hepatocyte growth factor [K05460]
- 110501011: hepatocyte growth factor [K05460]
- hgfb (110521571): hepatocyte growth factor [K05460]
- hgfa (118938825): hepatocyte growth factor a [K05460]
- kitlg (101268940): KIT ligand [K05461]
- 110490452: KIT ligand [K05461]
- kitlga (110499569): KIT ligand [K05461]
- 110500014: KIT ligand [K05461]
- 110486932: ephrin-A2 [K05462]
- efna1a (110496003): ephrin-A1 [K05462]
- 110509759: ephrin-A5 isoform X1 [K05462]
- 110524088: ephrin-A2 [K05462]
- 110498311: M-phase inducer phosphatase 2 [K05866; EC 3.1.3.48]
- cdc25b (110513290): M-phase inducer phosphatase 1 isoform X1 [K05866; EC 3.1.3.48]
- canb1 (100301739): Calcineurin subunit B [K06268]
- 110486022: calcineurin subunit B type 1 [K06268]
- 110491294: calcineurin subunit B type 1 isoform X1 [K06268]
- 110493736: calcineurin subunit B type 1 isoform X2 [K06268]
- ikbkb (110536185): inhibitor of nuclear factor kappa-B kinase subunit beta [K07209; EC 2.7.11.10]
- ikbkg (110492712): NF-kappa-B essential modulator isoform X1 [K07210]
- 110532862: inhibitor of nuclear factor kappa-B kinase subunit gamma [K07210]
- p-ras (100136753): G-protein [K07827]
- kras (100170208): GTPase KRas isoform X1 [K07827]
- 110487030: GTPase HRas [K07827]
- 110497629: GTPase KRas isoform X1 [K07827]
- 110521016: ras-related protein R-Ras-like [K07830]
- 110495887: Ras-related protein M-Ras [K07831]
- mrasa (110501864): Ras-related protein M-Ras [K07831]
- 110520207: Ras-related protein M-Ras [K07831]
- 110527502: Ras-related protein M-Ras [K07831]
- 110490689: ras-related protein Rap-1b [K07836]
- 118936571: ras-related protein Rap-1b [K07836]
- rac2 (100305245): ras-related C3 botulinum toxin substrate 2 [K07860]
- 110526382: ras-related C3 botulinum toxin substrate 2 isoform X1 [K07860]
- 110538589: ras-related C3 botulinum toxin substrate 2 [K07860]
- 118936521: ras-related C3 botulinum toxin substrate 2-like isoform X1 [K07860]
- rac3a (110485310): ras-related C3 botulinum toxin substrate 3-like [K07861]
- 110485313: ras-related C3 botulinum toxin substrate 3 [K07861]
- 110499218: ras-related C3 botulinum toxin substrate 3 isoform X1 [K07861]
- 110503024: ras-related C3 botulinum toxin substrate 3 isoform X1 [K07861]
- 110503738: Ras GTPase-activating protein 2 [K08053]
- rasa2 (110507611): Ras GTPase-activating protein 2 [K08053]
- 110494101: protransforming growth factor alpha-like [K08774]
- tgfa (110528319): protransforming growth factor alpha [K08774]
- araf (110525904): serine/threonine-protein kinase A-Raf [K08845; EC 2.7.11.1]
- 110536286: serine/threonine-protein kinase A-Raf isoform X1 [K08845; EC 2.7.11.1]
- 110525167: epiregulin [K09784]
- 110522941: Ras-specific guanine nucleotide-releasing factor 2 [K12326]
- rasgrf2b (110526906): Ras-specific guanine nucleotide-releasing factor 2 [K12326]
- 110536806: Ras-specific guanine nucleotide-releasing factor 2 [K12326]
- 110500698: RAS guanyl-releasing protein 2 [K12361]
- rasgrp2 (110510123): RAS guanyl-releasing protein 2 [K12361]
- 110531842: RAS guanyl-releasing protein 2 isoform X1 [K12361]
- 110502432: ras guanyl-releasing protein 3 isoform X2 [K12362]
- rasgrp3 (110528321): ras guanyl-releasing protein 3 isoform X1 [K12362]
- 100136774: transforming growth factor beta-1 proprotein [K13375]
- tgfb1a (101268942): transforming growth factor, beta 1a precursor [K13375]
- 110534057: transforming growth factor beta-1 proprotein-like [K13375]
- tgfb1a (118936254): transforming growth factor, beta 1a [K13375]
- tgfb5 (110489077): transforming growth factor beta-2 proprotein [K13376]
- 110490140: transforming growth factor beta-2 [K13376]
- tgfb2 (110519367): transforming growth factor beta-2 proprotein [K13376]
- tgfb3 (110497921): transforming growth factor beta-3 proprotein [K13377]
- 110505545: transforming growth factor beta-3 [K13377]
- 110522636: transforming growth factor beta-3 [K13377]
- 110529294: transforming growth factor beta-3 [K13377]
- igf2b (100136742): insulin-like growth factor 2 [K13769]
- 110502418: cytosolic phospholipase A2 zeta isoform X1 [K16342; EC 3.1.1.4]
- 110508865: cytosolic phospholipase A2 isoform X1 [K16342; EC 3.1.1.4]
- pla2g4ab (110521831): cytosolic phospholipase A2 [K16342; EC 3.1.1.4]
- pla2g4ab (110524777): cytosolic phospholipase A2 isoform X1 [K16342; EC 3.1.1.4]
- 110528130: cytosolic phospholipase A2 zeta [K16342; EC 3.1.1.4]
- 110531617: cytosolic phospholipase A2 gamma [K16342; EC 3.1.1.4]
- 110532939: cytosolic phospholipase A2 zeta [K16342; EC 3.1.1.4]
- 110509999: ribosomal protein S6 kinase alpha-4 [K16510; EC 2.7.11.1]
- 110534004: ribosomal protein S6 kinase alpha-4 isoform X1 [K16510; EC 2.7.11.1]
- nfatc3b (110499184): nuclear factor of activated T-cells, cytoplasmic 3 [K17333]
- 110506757: nuclear factor of activated T-cells, cytoplasmic 3-like isoform X1 [K17333]
- 110524125: nuclear factor of activated T-cells, cytoplasmic 3 [K17333]
- nfatc3a (110526622): nuclear factor of activated T-cells, cytoplasmic 3 isoform X1 [K17333]
- 118938189: transcription factor SPT20 homolog isoform X1 [K17386]
- 118940333: transcription factor SPT20 homolog isoform X1 [K17386]
- map3k21 (110499282): mitogen-activated protein kinase kinase kinase 21 isoform X1 [K17534; EC 2.7.11.25]
- 110502981: mitogen-activated protein kinase kinase kinase 21 isoform X1 [K17534; EC 2.7.11.25]
- dusp3a (110491486): dual specificity protein phosphatase 3 isoform X2 [K17614; EC 3.1.3.16, 3.1.3.48]
- 110521933: dual specificity protein phosphatase 3 [K17614; EC 3.1.3.16, 3.1.3.48]
- ptpn5 (110492572): tyrosine-protein phosphatase non-receptor type 5 [K18018; EC 3.1.3.48]
- 110521305: tyrosine-protein phosphatase non-receptor type 5 isoform X1 [K18018; EC 3.1.3.48]
- 110491166: tyrosine-protein phosphatase non-receptor type 7 [K18019; EC 3.1.3.48]
- 110532277: tyrosine-protein phosphatase non-receptor type 7-like [K18019; EC 3.1.3.48]
- fgf1a (110489170): putative fibroblast growth factor 1 isoform X1 [K18496]
- 110533350: putative fibroblast growth factor 1 [K18496]
- 100136280: FGF2 [K18497]
- fgf2 (110505088): fibroblast growth factor 2 isoform X1 [K18497]
- 110498604: protein kinase C beta type-like [K19662; EC 2.7.11.13]
- 110510730: protein kinase C beta type [K19662; EC 2.7.11.13]
- 110515515: protein kinase C beta type isoform X1 [K19662; EC 2.7.11.13]
- prkcbb (118947071): protein kinase C beta type-like [K19662; EC 2.7.11.13]
- 110512786: protein kinase C alpha type-like [K19663; EC 2.7.11.13]
- prkcg (118945770): protein kinase C alpha type [K19663; EC 2.7.11.13]
- 110522036: dual specificity protein phosphatase 10 [K20216; EC 3.1.3.16, 3.1.3.48]
- 110529423: dual specificity protein phosphatase 10 [K20216; EC 3.1.3.16, 3.1.3.48]
- 110487960: dual specificity protein phosphatase 1 [K21278; EC 3.1.3.16, 3.1.3.48]
- dusp1 (110504465): dual specificity protein phosphatase 1 [K21278; EC 3.1.3.16, 3.1.3.48]
- dusp6 (100136684): dual specificity protein phosphatase 6 [K21946; EC 3.1.3.16, 3.1.3.48]
- 110524405: dual specificity protein phosphatase 6 [K21946; EC 3.1.3.16, 3.1.3.48]
- 110490854: fibroblast growth factor 23-like [K22428]
- 110498357: fibroblast growth factor 23 isoform X1 [K22428]
- 110500073: fibroblast growth factor 23 [K22428]
- 110523481: fibroblast growth factor 23 [K22428]
- fgf21 (110491648): fibroblast growth factor 21 [K22429]
- fgf19 (110526225): fibroblast growth factor 19 [K22603]
